Organism: Oryza punctata
Source: OpunctataCyc enzyme list, placed on PMN pathways by enzyme name (computationally predicted pathway/genome database)

Reactions in order:
1. oxaloacetate + L-glutamate <=> L-aspartate + 2-oxoglutarate (EC 2.6.1.1)
   enzyme: aspartate transaminase, encoded by OPUNC01G30760, OPUNC01G30770, OPUNC01G37540, OPUNC02G09000, OPUNC02G33180, OPUNC06G16160
2. L-aspartate + ATP => L-aspartyl-4-phosphate + ADP (EC 2.7.2.4)
   enzyme: aspartate kinase, encoded by OPUNC08G10590, OPUNC09G03750, OPUNC01G41610, OPUNC03G38150, OPUNC07G09960
3. L-aspartyl-4-phosphate + NADPH + H+ <=> L-aspartate 4-semialdehyde + phosphate + NADP+ (EC 1.2.1.11)
   enzyme: aspartate-semialdehyde dehydrogenase, encoded by OPUNC03G32010
4. L-aspartate 4-semialdehyde + NAD(P)H + H+ => L-homoserine + NAD(P)+ (EC 1.1.1.3)
   enzyme: homoserine dehydrogenase, encoded by OPUNC08G10590, OPUNC09G03750, OPUNC11G01470, OPUNC12G01520
5. L-homoserine + ATP => H+ + O-phospho-L-homoserine + ADP (EC 2.7.1.39)
   no enzyme is linked to this step in the database
6. O-phospho-L-homoserine + H2O => phosphate + L-threonine (EC 4.2.3.1)
   enzyme: threonine synthase, encoded by OPUNC05G22360, OPUNC01G27290

Genes (16): OPUNC01G30760, OPUNC01G30770, OPUNC01G37540, OPUNC02G09000, OPUNC02G33180, OPUNC06G16160, OPUNC08G10590, OPUNC09G03750, OPUNC01G41610, OPUNC03G38150, OPUNC07G09960, OPUNC03G32010, OPUNC11G01470, OPUNC12G01520, OPUNC05G22360, OPUNC01G27290

Pathway name: superpathway of L-threonine biosynthesis

Identifier: THRESYN-PWY
Pathway class: L-threonine Biosynthesis
Sub-pathways: L-aspartate biosynthesis; L-threonine biosynthesis; L-homoserine biosynthesis
Evidence in the reference record: computational

Summary (from the reference record of this pathway):
In AraCyc: The gene(s) encoding for the enzymes involved in threonine biosynthesis in Arabidopsis thaliana and other plants have been cloned followed by subsequent enzyme purification and identification of their functions [PMID 009501134] [PMID 9636674] [PMID 10429206]. The computational assignments of enzymes and genes to the pathway remain to be validated. In the meantime, more information on curated enzymes from other species can be obtained by clicking on the unification link for this pathway in MetaCyc (see below).
